Organism: Aquilegia oxysepala
Source: MapMan bin assignment (PLAZA 5.0)

IMP inner mitochondrial membrane signal peptidase heterodimer (4):
Aqoxy1G01768 Aqoxy4G00314 Aqoxy1G01767 Aqoxy4G02600

MPP mitochondrial signal peptidase heterodimer (4):
Aqoxy7G03962, Aqoxy3G00493, Aqoxy3G03592, Aqoxy7G01367

Preprotein processing peptidase (1):
Aqoxy2G02654

Mitochondrial intermediate peptidase (1):
Aqoxy5G03938

Preprotein processing peptidase (3):
Aqoxy3G02674, Aqoxy5G03632, Aqoxy7G03969

Peptid degrading peptidase (1):
Aqoxy6G01362

MapMan bin: Protein modification > targeting peptide maturation > mitochondrion
Identifier: 18.11.2
Parent bin: Protein modification > targeting peptide maturation
Child terms with annotated genes: Protein modification > targeting peptide maturation > mitochondrion > IMP inner mitochondrial membrane signal peptidase heterodimer (4); Protein modification > targeting peptide maturation > mitochondrion > MPP mitochondrial signal peptidase heterodimer (4); Protein modification > targeting peptide maturation > mitochondrion > preprotein processing peptidase (ICP55) (1); Protein modification > targeting peptide maturation > mitochondrion > mitochondrial intermediate peptidase (OCT1/MIP) (1); Protein modification > targeting peptide maturation > mitochondrion > preprotein processing peptidase (ATP23) (3); Protein modification > targeting peptide maturation > mitochondrion > targeting peptid degrading peptidase (PreP) (1)
